Sphingolipid metabolism in Pediculus humanus corporis

Class: Lipid metabolism. Proteins placed by automatic annotation (unreviewed entries).

Member. Genes: 8231733 (E0VZ07)
  N-(9Z-octadecenoyl)-sphing-4-enine + UDP-alpha-D-xylose = beta-D-xylosyl-(1<->1')-N-(9Z-octadecenoyl)-sphing-4-enine + UDP + H(+) [RHEA:70247]
  UDP-alpha-D-xylose + an N-acylsphing-4-enine = a beta-D-xylosyl-(1<->1')-N-acylsphing-4-enine + UDP + H(+) [RHEA:70243]
Other members. Genes: 8238289 (E0VDG7)
